Pathway: Focal adhesion - Thamnophis sirtalis (common garter snake)
KEGG pathway tsr04510
Organism: Thamnophis sirtalis (common garter snake) (Eukaryotes > Animals > Reptiles > Squamata)
Genes are placed on KEGG's reference pathway by orthology. The organism may not use every step.
Class: Cellular Processes > Cellular community - eukaryotes

Cell-matrix adhesions play essential roles in important biological processes including cell motility, cell proliferation, cell differentiation, regulation of gene expression and cell survival. At the cell-extracellular matrix contact points, specialized structures are formed and termed focal adhesions, where bundles of actin filaments are anchored to transmembrane receptors of the integrin family through a multi-molecular complex of junctional plaque proteins. Some of the constituents of focal adhesions participate in the structural link between membrane receptors and the actin cytoskeleton, while others are signalling molecules, including different protein kinases and phosphatases, their substrates, and various adapter proteins. Integrin signaling is dependent upon the non-receptor tyrosine kinase activities of the FAK and src proteins as well as the adaptor protein functions of FAK, src and Shc to initiate downstream signaling events. These signalling events culminate in reorganization of the actin cytoskeleton; a prerequisite for changes in cell shape and motility, and gene expression. Similar morphological alterations and modulation of gene expression are initiated by the binding of growth factors to their respective receptors, emphasizing the considerable crosstalk between adhesion- and growth factor-mediated signalling.

## Interactions and regulation (reference wiring, genes placed by orthology)
- RASGRF1 activates RHOA/106552511 [RHOA].
- RHOA/106552511 [RHOA] activates DIAPH1, ROCK1/ROCK2 and PIP5K1B/PIP5K1A/PIP5K1C.
- ROCK1/ROCK2 phosphorylates MYL2 group (MYL2, MYL5, MYL9, MYL11, 106544631 [MYL12]).
- ROCK1/ROCK2 inhibits PPP1CB group (PPP1CB, PPP1CA, PPP1CC, PPP1R12A, PPP1R12C) by phosphorylation.
- MYL2 group activates ACTG1.
- PPP1CB group inhibits MYL2 group by dephosphorylation.
- DIAPH1 acts indirectly on ACTG1.
- PIP5K1B/PIP5K1A/PIP5K1C is linked to ACTG1 via 1-Phosphatidyl-D-myo-inositol 4,5-bisphosphate.
- VWF group (VWF, THBS1, COMP, THBS4, THBS2, LAMB1, LAMA1, LAMA2, FN1, COL1A2, COL1A1, COL2A1, COL7A1, COL4A4, COL4A6, COL4A3, COL4A1, COL6A3, COL6A1, COL9A2, LAMA4, LAMB2, LAMB3, LAMC3, CHAD, RELN, SPP1, TNXB, TNC, IBSP, 106545379 [COL6A], 106546482 [COL6A], 106546485 [COL6A], 106546748 [COL6A], 106553638 [LAMA3_5], 106553639 [LAMA3_5], 106554258 [LAMB2]) activates the complex of ITGB1 group (ITGB1, ITGB3, ITGB4, ITGB5, ITGB6, ITGB8) + ITGA2B group (ITGA2B, ITGA1, ITGA3, ITGA4, ITGA6, ITGAV, ITGA7, ITGA8, ITGA9, 106556503 [ITGA11]).
- FLNA/FLNB binds the complex of ITGB1 group + ITGA2B group.
- ZYX binds ACTN1/ACTN4 and ACTG1.
- ACTN1/ACTN4 binds the complex of ITGB1 group + ITGA2B group.
- VASP binds the complex of ITGB1 group + ITGA2B group and ACTG1.
- EMP2 binds ITGB1 group.
- ITGB1 group binds CAV1/CAV2/106554303 [CAV3] and PRKCA/PRKCB/PRKCG.
- ITGB1 group activates SRC.
- CAV1/CAV2/106554303 [CAV3] activates FYN.
- FYN activates SHC1/SHC3 by phosphorylation.
- SHC1/SHC3 activates GRB2.
- GRB2 activates SOS2.
- SOS2 activates HRAS.
- HRAS activates PIK3CA group (PIK3CA, PIK3CB, PIK3R1, PIK3R3, PIK3R2) and RAF1.
- PIK3CA group is linked to ILK, PDPK1, AKT1/AKT2/AKT3 and VAV2/VAV3 via Phosphatidylinositol-3,4,5-trisphosphate.
- PDPK1 phosphorylates AKT1/AKT2/AKT3.
- AKT1/AKT2/AKT3 inhibits GSK3B by phosphorylation.
- GSK3B inhibits CTNNB1/106546688 [CTNNB1] by phosphorylation.
- CTNNB1/106546688 [CTNNB1] induces expression of CCND1/CCND3.
- ILK binds PXN/106552320 [PXN].
- ILK phosphorylates AKT1/AKT2/AKT3.
- PXN/106552320 [PXN] binds the complex of ITGB1 group + ITGA2B group and PARVB/PARVA.
- PXN/106552320 [PXN] acts indirectly on ACTG1.
- PARVB/PARVA binds the complex of ITGB1 group + ITGA2B group, ILK and ACTG1.
- VAV2/VAV3 activates RAC1/RAC3/RAC2.
- RAC1/RAC3/RAC2 activates PAK2 group (PAK2, PAK3, PAK4, PAK5, PAK6).
- RAC1/RAC3/RAC2 acts indirectly on MAPK8/MAPK10/MAPK9 (phosphorylation).
- RAC1/RAC3/RAC2 indirectly activates ACTG1.
- PAK2 group phosphorylates RAF1 and MAP2K1.
- PAK2 group inhibits MYLK by phosphorylation.
- MYLK activates MYL2 group by phosphorylation.
- RAF1 phosphorylates MAP2K1.
- RAF1 inhibits BAD by phosphorylation.
- MAP2K1 phosphorylates MAPK3/MAPK1.
- MAP2K1 inhibits BAD by phosphorylation.
- MAPK3/MAPK1 phosphorylates ELK1 and BCL2.
- ELK1 induces expression of CCND1/CCND3 and BIRC2.
- MAPK8/MAPK10/MAPK9 phosphorylates JUN.
- JUN induces expression of CCND1/CCND3.
- SRC phosphorylates ARHGAP35/ARHGAP5.
- ARHGAP35/ARHGAP5 inhibits RHOA/106552511 [RHOA].
- CAPN2 inhibits TLN2/TLN1.
- TLN2/TLN1 binds the complex of ITGB1 group + ITGA2B group.
- PTEN inhibits Phosphatidylinositol-3,4,5-trisphosphate by dephosphorylation.
- Phosphatidylinositol-3,4,5-trisphosphate activates ILK, PDPK1 and AKT1/AKT2/AKT3.
- CDC42 activates PAK2 group.
- CDC42 indirectly activates ACTG1 and RAC1/RAC3/RAC2.
- BCAR1 activates CRK/CRKL/106546560 [CRK].
- CRK/CRKL/106546560 [CRK] activates DOCK1 and PXN/106552320 [PXN].
- DOCK1 activates RAC1/RAC3/RAC2.
- RAP1A/RAP1B activates MAPK8/MAPK10/MAPK9 and BRAF.
- BRAF phosphorylates MAP2K1.
- EGF group (EGF, PDGFB, VEGFA, PGF, VEGFC, PDGFC, PDGFD, IGF1, HGF, 106555130 [EGF], 106551621 [PGF], 106543552 [IGF1]) activates EGFR group (EGFR, ERBB2, IGF1R, PDGFRB, FLT1, FLT4, MET, 106555187 [IGF1R], 106550713 [FLT1]).
- EGFR group activates SHC1/SHC3 and PIK3CA group.
- EMP1 binds EGFR group.

## Genes
- ITGB4 (106537435): LOW QUALITY PROTEIN: integrin beta-4 [K06525]
- SHC1 (106537474): SHC-transforming protein 1 [K06279]
- LAMA1 (106537772): laminin subunit alpha-1 [K05637]
- ITGA8 (106537905): LOW QUALITY PROTEIN: integrin alpha-8 [K06584]
- ARHGAP5 (106537991): rho GTPase-activating protein 5 [K13709]
- PIP5K1B (106537995): phosphatidylinositol 4-phosphate 5-kinase type-1 beta [K00889; EC 2.7.1.68]
- PRKCG (106538053): protein kinase C gamma type [K19663; EC 2.7.11.13]
- PPP1CB (106538243): serine/threonine-protein phosphatase PP1-beta catalytic subunit isoform X1 [K06269; EC 3.1.3.16]
- RAC1 (106538277): ras-related C3 botulinum toxin substrate 1 [K04392]
- TNXB (106538418): tenascin [K06252]
- COL4A4 (106538546): collagen alpha-4(IV) chain [K06237]
- MYL9 (106538627): myosin regulatory light polypeptide 9 isoform X1 [K12755]
- FLT4 (106538654): vascular endothelial growth factor receptor 3 isoform X1 [K05097; EC 2.7.10.1]
- PRKCA (106538799): protein kinase C alpha type [K02677; EC 2.7.11.13]
- ERBB2 (106538863): receptor tyrosine-protein kinase erbB-2 [K05083; EC 2.7.10.1]
- PIK3R1 (106538977): phosphatidylinositol 3-kinase regulatory subunit alpha isoform X1 [K02649]
- BCAR1 (106539030): breast cancer anti-estrogen resistance protein 1 [K05726]
- RHOA (106539135): transforming protein RhoA [K04513]
- EGFR (106539158): epidermal growth factor receptor [K04361; EC 2.7.10.1]
- MAPK8 (106539258): mitogen-activated protein kinase 8 isoform X1 [K04440; EC 2.7.11.24]
- COMP (106539497): thrombospondin-4-like [K04659]
- ACTN1 (106539595): alpha-actinin-1 [K05699]
- COL2A1 (106539620): collagen alpha-1(II) chain [K19719]
- LAMB3 (106539665): laminin subunit beta-3 [K06244]
- MAPK3 (106539801): mitogen-activated protein kinase 1-like [K04371; EC 2.7.11.24]
- FYN (106540113): tyrosine-protein kinase Fyn isoform X1 [K05703; EC 2.7.10.2]
- CCND3 (106540193): G1/S-specific cyclin-D3 [K10152]
- BAD (106540304): bcl2-associated agonist of cell death [K02158]
- AKT1 (106541029): RAC-alpha serine\/threonine-protein kinase [K04456; EC 2.7.11.1]
- AKT2 (106541072): RAC-beta serine/threonine-protein kinase [K04456; EC 2.7.11.1]
- PIK3CA (106541175): phosphatidylinositol 4,5-bisphosphate 3-kinase catalytic subunit alpha isoform [K00922; EC 2.7.1.153]
- VEGFC (106541238): vascular endothelial growth factor C [K05449]
- RAF1 (106541257): RAF proto-oncogene serine\/threonine-protein kinase-like [K04366; EC 2.7.11.1]
- PDGFC (106541330): platelet derived growth factor C/D [K05450]
- AKT3 (106541379): RAC-gamma serine/threonine-protein kinase [K04456; EC 2.7.11.1]
- PGF (106541647): placenta growth factor [K16859]
- ILK (106541883): integrin-linked protein kinase [K06272; EC 2.7.11.1]
- COL1A2 (106541913): collagen alpha-2(I) chain [K06236]
- THBS1 (106542050): thrombospondin-1 [K16857]
- RAF1 (106542299): RAF proto-oncogene serine/threonine-protein kinase [K04366; EC 2.7.11.1]
- ITGA6 (106542467): integrin alpha-6 isoform X1 [K06485]
- PAK5 (106542667): serine/threonine-protein kinase PAK 7 [K05736; EC 2.7.11.1]
- TLN2 (106542862): talin-2 [K06271]
- IGF1 (106542973): insulin-like growth factor 1 [K05459]
- COL4A6 (106543193): collagen alpha-6(IV) chain-like [K06237]
- PIK3R3 (106543200): phosphatidylinositol 3-kinase regulatory subunit gamma [K02649]
- CRK (106543399): adapter molecule crk [K04438]
- 106543552: insulin-like growth factor 1 [K05459]
- TNC (106543632): tenascin [K06252]
- MYLK (106543664): myosin light chain kinase, smooth muscle [K00907; EC 2.7.11.18]
- SHC3 (106543844): SHC-transforming protein 3 [K17448]
- ITGB1 (106544187): integrin beta-1 [K05719]
- ITGA1 (106544267): integrin alpha-1 [K06480]
- FN1 (106544514): fibronectin [K05717]
- HRAS (106544570): GTPase HRas [K02833]
- PDGFB (106544589): platelet-derived growth factor subunit B [K17386]
- 106544631: myosin regulatory light polypeptide 9 [K12757]
- COL1A1 (106544700): collagen alpha-1(I) chain [K06236]
- PAK6 (106544754): serine/threonine-protein kinase PAK 6 isoform X1 [K05735; EC 2.7.11.1]
- DOCK1 (106544801): dedicator of cytokinesis protein 1 [K13708]
- PRKCB (106544999): protein kinase C beta type [K19662; EC 2.7.11.13]
- JUN (106545185): transcription factor AP-1 [K04448]
- RAP1B (106545246): ras-related protein Rap-1b [K07836]
- 106545379: collagen alpha-2(VI) chain-like [K06238]
- IGF1R (106545511): insulin-like growth factor 1 receptor [K05087; EC 2.7.10.1]
- PIK3CB (106545691): phosphatidylinositol 4,5-bisphosphate 3-kinase catalytic subunit beta isoform [K00922; EC 2.7.1.153]
- SOS2 (106545945): son of sevenless homolog 2 [K03099]
- VASP (106546148): vasodilator-stimulated phosphoprotein [K06274]
- FLT1 (106546359): vascular endothelial growth factor receptor 1 [K05096; EC 2.7.10.1]
- 106546482: collagen alpha-6(VI) chain-like [K06238]
- 106546485: collagen alpha-4(VI) chain-like [K06238]
- LAMB1 (106546531): laminin, beta 1 [K05636]
- 106546560: C-crk adapter molecule crk [K04438]
- 106546688: catenin beta 1 [K02105]
- CCND1 (106546690): G1/S-specific cyclin-D1 [K04503]
- COL7A1 (106546747): collagen type II alpha [K19719]
- 106546748: collagen alpha-6(VI) chain-like [K06238]
- ITGB5 (106546931): integrin beta-5 isoform X1 [K06588]
- PARVB (106547002): beta-parvin [K06275]
- PPP1CA (106547126): serine/threonine-protein phosphatase PP1-alpha catalytic subunit [K06269; EC 3.1.3.16]
- COL9A2 (106547333): collagen alpha-2(IX) chain [K08131]
- MAPK10 (106547350): mitogen-activated protein kinase 10 isoform X1 [K04440; EC 2.7.11.24]
- PDGFRB (106547766): platelet-derived growth factor receptor beta [K05089; EC 2.7.10.1]
- PPP1R12A (106547769): protein phosphatase 1 regulatory subunit 12A isoform X1 [K06270]
- SPP1 (106548085): secreted phosphoprotein 1 [K06250]
- ITGB3 (106548113): integrin beta-3 [K06493]
- PIP5K1A (106548377): phosphatidylinositol 4-phosphate 5-kinase type-1 alpha [K00889; EC 2.7.1.68]
- VWF (106548389): von Willebrand factor-like [K03900]
- PPP1R12C (106548413): protein phosphatase 1 regulatory subunit 12C isoform X1 [K17457]
- ACTG1 (106548496): actin, cytoplasmic 2 [K05692]
- ZYX (106548599): zyxin isoform X1 [K06273]
- MYL2 (106548632): myosin regulatory light chain 2, ventricular/cardiac muscle isoform [K10351]
- PPP1CC (106548633): serine/threonine-protein phosphatase PP1-gamma catalytic subunit [K06269; EC 3.1.3.16]
- TLN1 (106548751): talin-1 [K06271]
- MYL11 (106548962): myosin regulatory light chain 2, skeletal muscle isoform [K12758]
- GSK3B (106549019): glycogen synthase kinase-3 beta isoform X1 [K03083; EC 2.7.11.26]
- MAP2K1 (106549118): dual specificity mitogen-activated protein kinase kinase 1 [K04368; EC 2.7.12.2]
- LAMB2 (106549255): laminin subunit beta-2 [K06243]
- VEGFA (106549397): vascular endothelial growth factor A isoform X1 [K05448]
- ROCK2 (106549506): rho-associated protein kinase 2 [K17388; EC 2.7.11.39]
- COL4A3 (106549569): collagen alpha-3(IV) chain-like [K06237]
- CAPN2 (106549641): LOW QUALITY PROTEIN: calpain-2 catalytic subunit [K03853; EC 3.4.22.53]
- BIRC2 (106549668): inhibitor of apoptosis protein-like [K16060]
- MYL5 (106549692): myosin light chain 5 [K12753]
- FLNA (106549701): filamin-A-like [K04437]
- VAV2 (106549720): guanine nucleotide exchange factor VAV [K05730]
- ROCK1 (106549734): rho-associated protein kinase 1 [K04514; EC 2.7.11.39]
- THBS4 (106549793): thrombospondin-4-like [K04659]
- LAMA2 (106550024): laminin subunit alpha-2 [K05637]
- MAPK9 (106550161): mitogen-activated protein kinase 9 isoform X1 [K04440; EC 2.7.11.24]
- COL4A1 (106550350): collagen alpha-1(IV) chain [K06237]
- RAP1A (106550518): Ras-related protein Rap-1A [K04353]
- BRAF (106550529): serine/threonine-protein kinase B-raf isoform X1 [K04365; EC 2.7.11.1]
- 106550713: vascular endothelial growth factor receptor kdr-like [K05096; EC 2.7.10.1]
- THBS2 (106550889): thrombospondin-2 [K04659]
- LAMC3 (106550904): laminin subunit gamma-3 [K06247]
- RAC3 (106551143): ras-related C3 botulinum toxin substrate 3 [K04392]
- RAC2 (106551146): Ras-related C3 botulinum toxin substrate 2 [K07860]
- ELK1 (106551261): ETS domain-containing protein Elk-1 [K04375]
- CTNNB1 (106551280): catenin beta 1 [K02105]
- SRC (106551377): proto-oncogene tyrosine-protein kinase Src [K05704; EC 2.7.10.2]
- PXN (106551399): paxillin [K05760]
- EMP2 (106551476): epithelial membrane protein 2 [K26256]
- ITGB6 (106551612): integrin beta-6 isoform X1 [K06589]
- COL6A3 (106551615): collagen alpha-3(VI) chain isoform X1 [K06238]
- 106551621: placenta growth factor [K16859]
- COL2A1 (106551746): collagen type II alpha [K19719]
- PDGFD (106551812): platelet-derived growth factor D [K05450]
- BCL2 (106551867): apoptosis regulator Bcl-2 [K02161]
- IBSP (106551930): bone sialoprotein 2 [K06253]
- ITGAV (106552079): integrin alpha-V [K06487]
- PIK3R2 (106552169): phosphoinositide-3-kinase regulatory subunit alpha/beta/delta [K02649]
- 106552320: paxillin [K05760]
- COL6A1 (106552402): collagen alpha-1(VI) chain [K06238]
- 106552511: transforming protein RhoA-like isoform X1 [K04513]
- DIAPH1 (106552520): protein diaphanous homolog 1 [K05740]
- ITGA9 (106552584): integrin alpha-9 [K06585]
- PARVA (106552615): alpha-parvin [K06275]
- CHAD (106552663): chondroadherin [K06248]
- LAMA4 (106552708): laminin subunit alpha-4 [K06241]
- PDPK1 (106552820): 3-phosphoinositide-dependent protein kinase 1 isoform X1 [K06276; EC 2.7.11.1]
- PAK4 (106553250): serine/threonine-protein kinase PAK 4 isoform X1 [K05734; EC 2.7.11.1]
- PIP5K1C (106553414): phosphatidylinositol 4-phosphate 5-kinase type-1 gamma isoform X1 [K00889; EC 2.7.1.68]
- 106553638: laminin, alpha 3/5 [K06240]
- 106553639: laminin, alpha 3/5 [K06240]
- GRB2 (106553913): growth factor receptor-bound protein 2 [K04364]
- EGF (106554022): epidermal growth factor [K04357]
- LAMB2 (106554044): laminin, beta 2 [K06243]
- CRKL (106554137): crk-like protein [K04438]
- PAK2 (106554254): serine/threonine-protein kinase PAK 2 [K04410; EC 2.7.11.1]
- 106554258: laminin, beta 2 [K06243]
- 106554303: caveolin 3 [K12959]
- CDC42 (106554373): cell division control protein 42 homolog [K04393]
- MAPK1 (106554657): mitogen-activated protein kinase 1 [K04371; EC 2.7.11.24]
- HGF (106554702): hepatocyte growth factor [K05460]
- PAK3 (106554861): serine\/threonine-protein kinase PAK 3-like [K05733; EC 2.7.11.1]
- 106555130: epidermal growth factor [K04357]
- 106555187: insulin-like growth factor 1 receptor [K05087; EC 2.7.10.1]
- FLNB (106555396): filamin-B [K27392]
- ITGA7 (106555426): integrin alpha-7 isoform X1 [K06583]
- ITGA4 (106555446): integrin alpha-4 [K06483]
- PTEN (106555545): phosphatidylinositol 3,4,5-trisphosphate 3-phosphatase and dual-specificity protein phosphatase PTEN [K01110; EC 3.1.3.16, 3.1.3.48, 3.1.3.67]
- ACTN4 (106555707): alpha-actinin-4 [K05699]
- EMP1 (106555981): epithelial membrane protein 1 [K26255]
- VAV3 (106556080): guanine nucleotide exchange factor VAV [K05730]
- RELN (106556090): reelin [K06249; EC 3.4.21.-]
- 106556503: integrin alpha 11 [K06587]
- RASGRF1 (106556996): ras-specific guanine nucleotide-releasing factor 1 isoform X1 [K04349]
- ITGB8 (106557227): integrin beta-8 [K06591]
- ITGA2B (106557240): integrin alpha-IIb [K06476]
- ARHGAP35 (106557251): rho GTPase-activating protein 35 [K05732]
- ITGA3 (106557334): integrin alpha-3 [K06482]
- CAV2 (106557421): caveolin-2 [K12958]
- CAV1 (106557422): caveolin-1 isoform X1 [K06278]
- MET (106557423): hepatocyte growth factor receptor [K05099; EC 2.7.10.1]

## Compounds on the reference map, across all species
1-Phosphatidyl-D-myo-inositol 4,5-bisphosphate; Phosphatidylinositol-3,4,5-trisphosphate

## Related pathways
- MAPK signaling pathway; Cytokine-cytokine receptor interaction; Phosphatidylinositol signaling system; Cell cycle; Wnt signaling pathway; ECM-receptor interaction; Regulation of actin cytoskeleton
